L-cysteine biosynthesis in Companilactobacillus kimchiensis

Class: Amino-acid biosynthesis. Proteins placed by automatic annotation (unreviewed entries).

Sub-pathway: L-cysteine from L-serine
Step 1 of 2: serine O-acetyltransferase (EC 2.3.1.30). Genes: IV57_GL000538 (A0A0R2LB22)
  L-serine + acetyl-CoA = O-acetyl-L-serine + CoA [RHEA:24560]
Step 2 of 2: cysteine synthase (EC 2.5.1.47). Genes: IV57_GL000539 (A0A0R2LII3)
  O-acetyl-L-serine + hydrogen sulfide = L-cysteine + acetate [RHEA:14829]
